# Amino sugar and nucleotide sugar metabolism - Nocardia arthritidis
KEGG pathway nah00520
Organism: Nocardia arthritidis (Prokaryotes > Bacteria > Actinomycetota > Nocardia)
Projected from a reference pathway through KEGG orthologs, so not all of it need apply to this organism.
Class: Metabolism > Glycan biosynthesis and metabolism

## UDP-MurNAc biosynthesis, Fru-6P => UDP-MurNAc (module M00995, complete in this genome)
1) D-Fructose 6-phosphate => D-Glucosamine 6-phosphate. L-Glutamine + D-Fructose 6-phosphate <=> L-Glutamate + D-Glucosamine 6-phosphate (R00768, EC 2.6.1.16). Catalysed by glutamine---fructose-6-phosphate transaminase (isomerizing): glmS (F5544_05845), F5544_23515.
2) D-Glucosamine 6-phosphate <=> alpha-D-Glucosamine 1-phosphate. alpha-D-Glucosamine 1-phosphate <=> D-Glucosamine 6-phosphate (R02060, EC 5.4.2.10). Catalysed by phosphoglucosamine mutase: F5544_05780.
3) alpha-D-Glucosamine 1-phosphate => N-Acetyl-alpha-D-glucosamine 1-phosphate. Acetyl-CoA + alpha-D-Glucosamine 1-phosphate <=> CoA + N-Acetyl-alpha-D-glucosamine 1-phosphate (R05332, EC 2.3.1.157). Catalysed by bifunctional UDP-N-acetylglucosamine pyrophosphorylase / glucosamine-1-phosphate N-acetyltransferase: glmU (F5544_39460).
4) N-Acetyl-alpha-D-glucosamine 1-phosphate => UDP-N-acetyl-alpha-D-glucosamine. UTP + N-Acetyl-alpha-D-glucosamine 1-phosphate <=> Diphosphate + UDP-N-acetyl-alpha-D-glucosamine (R00416, EC 2.7.7.23). Catalysed by bifunctional UDP-N-acetylglucosamine pyrophosphorylase / glucosamine-1-phosphate N-acetyltransferase: glmU.
5) UDP-N-acetyl-alpha-D-glucosamine => UDP-N-acetyl-3-(1-carboxyvinyl)-D-glucosamine. Phosphoenolpyruvate + UDP-N-acetyl-alpha-D-glucosamine <=> UDP-N-acetyl-3-(1-carboxyvinyl)-D-glucosamine + Orthophosphate (R00660, EC 2.5.1.7). Catalysed by UDP-N-acetylglucosamine 1-carboxyvinyltransferase: murA (F5544_07575).
6) UDP-N-acetyl-3-(1-carboxyvinyl)-D-glucosamine => UDP-N-acetylmuramate. UDP-N-acetylmuramate + NAD+ <=> UDP-N-acetyl-3-(1-carboxyvinyl)-D-glucosamine + NADH + H+ (R03191, EC 1.3.1.98). Catalysed by UDP-N-acetylmuramate dehydrogenase: F5544_41485. Alternatively: UDP-N-acetylmuramate + NADP+ <=> UDP-N-acetyl-3-(1-carboxyvinyl)-D-glucosamine + NADPH + H+ (R03192, EC 1.3.1.98). Catalysed by UDP-N-acetylmuramate dehydrogenase: F5544_41485.

## UDP-Glc biosynthesis, Glc => UDP-Glc (module M00549, complete in this genome)
1) alpha-D-Glucose => alpha-D-Glucose 6-phosphate. ATP + alpha-D-Glucose <=> ADP + alpha-D-Glucose 6-phosphate (R01786, EC 2.7.1.2). Catalysed by glucokinase: F5544_14995, F5544_41455, F5544_41800. Alternatively: Polyphosphate + alpha-D-Glucose <=> Polyphosphate + alpha-D-Glucose 6-phosphate (R02189, EC 2.7.1.63). Catalysed by polyphosphate glucokinase: F5544_29445.
2) alpha-D-Glucose 6-phosphate <=> D-Glucose 1-phosphate. D-Glucose 1-phosphate <=> alpha-D-Glucose 6-phosphate (R00959, EC 5.4.2.2). Catalysed by phosphoglucomutase: F5544_35785.
3) D-Glucose 1-phosphate <=> UDP-glucose. UTP + D-Glucose 1-phosphate <=> Diphosphate + UDP-glucose (R00289, EC 2.7.7.9). Catalysed by UTP--glucose-1-phosphate uridylyltransferase: F5544_15380, F5544_31265, F5544_40010.

## GDP-Man biosynthesis, Fru-6P => GDP-Man (module M01000, complete in this genome)
1) D-Fructose 6-phosphate <=> D-Mannose 6-phosphate. D-Mannose 6-phosphate <=> D-Fructose 6-phosphate (R00772, EC 5.3.1.8). Catalysed by mannose-6-phosphate isomerase: F5544_30355, F5544_30415, manA (F5544_37105).
2) D-Mannose 6-phosphate <=> D-Mannose 1-phosphate (R01818, EC 5.4.2.8). Catalysed by phosphomannomutase: F5544_06515, F5544_37095.
3) D-Mannose 1-phosphate <=> GDP-mannose. GTP + D-Mannose 1-phosphate <=> Diphosphate + GDP-mannose (R00885, EC 2.7.7.13). Catalysed by mannose-1-phosphate guanylyltransferase: F5544_37190.

## UDP-Galf biosynthesis, UDP-Glc => UDP-Galf (module M01004, complete in this genome)
1) UDP-glucose <=> UDP-alpha-D-galactose (R00291, EC 5.1.3.2). Catalysed by UDP-glucose 4-epimerase: F5544_10275, F5544_10745, galE (F5544_29685), F5544_38715, F5544_41350.
2) UDP-alpha-D-galactose <=> UDP-alpha-D-galactofuranose (R00505, EC 5.4.99.9). Catalysed by UDP-galactopyranose mutase: glf (F5544_00785).

## Further reactions
1,6-Anhydro-N-acetyl-beta-muramate => N-Acetylmuramic acid 6-phosphate. ATP + 1,6-Anhydro-N-acetyl-beta-muramate + H2O <=> ADP + N-Acetylmuramic acid 6-phosphate (R12755, EC 2.7.1.170). Catalysed by anhydro-N-acetylmuramic acid kinase: F5544_35765.
UDP-glucose => UDP-glucuronate. UDP-glucose + H2O + 2 NAD+ <=> UDP-glucuronate + 2 NADH + 2 H+ (R00286, EC 1.1.1.22). Catalysed by UDPglucose 6-dehydrogenase: F5544_43030.
alpha-D-Galactose => alpha-D-Galactose 1-phosphate. ATP + alpha-D-Galactose <=> ADP + alpha-D-Galactose 1-phosphate (R01092, EC 2.7.1.6). Catalysed by galactokinase: galK (F5544_36275).
Chitin => N-Acetyl-D-glucosamine. Chitin + H2O <=> N-Acetyl-D-glucosamine + Chitin (R01206, EC 3.2.1.14). Catalysed by chitinase: F5544_14020.
N-Acetyl-D-glucosamine 6-phosphate => D-Glucosamine 6-phosphate. N-Acetyl-D-glucosamine 6-phosphate + H2O <=> D-Glucosamine 6-phosphate + Acetate (R02059, EC 3.5.1.25). Catalysed by N-acetylglucosamine-6-phosphate deacetylase: nagA (F5544_23510), F5544_41805.
Chitin => Chitobiose. Chitin + H2O <=> Chitobiose + Chitin (R02334, EC 3.2.1.14). Catalysed by chitinase: F5544_14020.
Chitobiose => N-Acetyl-D-glucosamine. Chitobiose + H2O <=> 2 N-Acetyl-D-glucosamine (R00022, EC 3.2.1.52). Catalysed by beta-N-acetylhexosaminidase: F5544_24750, F5544_44070; hexosaminidase: F5544_25530, F5544_35570, F5544_40155.
N-Acetylmuramic acid 6-phosphate <=> N-Acetyl-D-glucosamine 6-phosphate. (R)-Lactate + N-Acetyl-D-glucosamine 6-phosphate <=> N-Acetylmuramic acid 6-phosphate + H2O (R08555, EC 4.2.1.126). Catalysed by N-acetylmuramic acid 6-phosphate etherase: murQ (F5544_35755).
alpha-D-Glucose 6-phosphate <=> beta-D-Fructose 6-phosphate (R02740, EC 5.3.1.9). Catalysed by glucose-6-phosphate isomerase: F5544_40240.
alpha-D-Glucose 6-phosphate <=> D-Fructose 6-phosphate (R13199, EC 5.3.1.9). Catalysed by glucose-6-phosphate isomerase: F5544_40240.
D-Glucose 1-phosphate <=> ADP-glucose. ATP + D-Glucose 1-phosphate <=> Diphosphate + ADP-glucose (R00948, EC 2.7.7.27). Catalysed by glucose-1-phosphate adenylyltransferase: glgC (F5544_37675).
D-Glucose 1-phosphate => dTDP-glucose. dTTP + D-Glucose 1-phosphate <=> Diphosphate + dTDP-glucose (R02328, EC 2.7.7.24). Catalysed by glucose-1-phosphate thymidylyltransferase: rfbA (F5544_00975).
UDP-L-arabinose <=> UDP-L-arabinofuranose (R09009, EC 5.4.99.9). Catalysed by UDP-galactopyranose mutase: glf.
D-Fructose => D-Fructose 6-phosphate. ATP + D-Fructose <=> ADP + D-Fructose 6-phosphate (R00760, EC 2.7.1.4). Catalysed by fructokinase: F5544_21340.

## Compounds on the reference map, across all species
UDP-glucose; D-Glucose; UDP-N-acetyl-alpha-D-glucosamine; UDP-alpha-D-galactose; D-Fructose 6-phosphate; D-Fructose; GDP-mannose; D-Glucose 1-phosphate; N-Acetyl-D-glucosamine; D-Mannose; UDP-glucuronate; D-Xylose; UDP-D-xylose; D-Glucuronate; UDP-N-acetyl-D-galactosamine; D-Arabinose; L-Arabinose; alpha-D-Glucose; D-Mannose 6-phosphate; GDP-L-fucose; D-Glucosamine; D-Galacturonate; D-Glucosamine 6-phosphate; N-Acetyl-D-glucosamine 6-phosphate; GDP-glucose; alpha-D-Galactose 1-phosphate; Chitin; ADP-glucose; CDP-glucose; UDP-D-galacturonate; D-Mannose 1-phosphate; N-Acetyl-D-mannosamine; alpha-D-Glucose 6-phosphate; Pectin; Chitosan; dTDP-glucose; UDP-L-arabinose; GDP-D-mannuronate; alpha-D-Galactose; L-Fucose; UDP-N-acetylmuramate; N-Acetyl-D-galactosamine; UDP-N-acetyl-D-mannosamine; UDP-apiose; Chitobiose; D-Galactosamine; GDP-L-galactose; 1,4-beta-D-Xylan; Arabinan; N-Acetylmuramate; L-Fucose 1-phosphate; UDP-alpha-D-galactofuranose; alpha-D-Xylose 1-phosphate; beta-L-Arabinose 1-phosphate; 1-Phospho-alpha-D-galacturonate; N-Acetyl-D-mannosamine 6-phosphate; N-Acetyl-alpha-D-glucosamine 1-phosphate; UDP-N-acetyl-3-(1-carboxyvinyl)-D-glucosamine; D-Glucuronate 1-phosphate; D-Glucosaminide; alpha-D-Glucosamine 1-phosphate; N-Acetyl-D-galactosamine 6-phosphate; D-Galactosamine 6-phosphate; UDP-6-sulfoquinovose; GDP-L-gulose; alpha-D-Arabinopyranose 1-phosphate; N-Acetylmuramic acid 6-phosphate; GDP-D-arabinopyranose; N-Acetyl-alpha-D-galactosamine 1-phosphate; UDP-L-arabinofuranose; 1,6-Anhydro-N-acetyl-beta-muramate; N-Acetylmuramic acid alpha-1-phosphate; alpha-D-Galactosamine 1-phosphate

## Modules complete in this genome
UDP-Glc biosynthesis, Glc => UDP-Glc (M00549)
UDP-GlcNAc biosynthesis, prokaryotes, Fru-6P => UDP-GlcNAc (M00909)
UDP-MurNAc biosynthesis, Fru-6P => UDP-MurNAc (M00995)
UDP-Galf biosynthesis, UDP-Glc => UDP-Galf (M01004)
GDP-Man biosynthesis, Fru-6P => GDP-Man (M01000)

## Related pathways
Glycolysis / Gluconeogenesis; Pentose and glucuronate interconversions; Fructose and mannose metabolism; Galactose metabolism; Ascorbate and aldarate metabolism; Starch and sucrose metabolism; Streptomycin biosynthesis; Polyketide sugar unit biosynthesis; Acarbose and validamycin biosynthesis; Biosynthesis of various nucleotide sugars; Peptidoglycan biosynthesis
